Carbohydrate metabolism > sucrose metabolism > translocation > sucrose transporter
Panicum hallii, MapMan bin assignment (PLAZA 5.0)

Identifier: 3.1.3.1
Parent bin: Carbohydrate metabolism > sucrose metabolism > translocation

Genes assigned to this bin (1):
- Pahal.1G456100
